Urea degradation in Bifidobacterium vansinderenii

Class: Nitrogen metabolism. Proteins placed by automatic annotation (unreviewed entries).

Sub-pathway: CO(2) and NH(3) from urea (urease route)
Step 1 of 1: urease (EC 3.5.1.5). Genes: Tam10B_2096 (A0A229VVM7), ureC (Tam10B_2095, A0A229VVM8)
  urea + 2 H2O + H(+) = hydrogencarbonate + 2 NH4(+) [RHEA:20557]
